Organism: Aggregatibacter segnis ATCC 33393. Proteins placed by automatic annotation (unreviewed entries).

Sub-pathway: S-adenosyl-L-methionine from L-methionine
Step 1 of 1: methionine adenosyltransferase (EC 2.5.1.6). Genes: metK (HMPREF9064_0361, E6KW29)
  L-methionine + ATP + H2O = S-adenosyl-L-methionine + phosphate + diphosphate [RHEA:21080]

Pathway: S-adenosyl-L-methionine biosynthesis (amino-acid biosynthesis) in Aggregatibacter segnis ATCC 33393.
